UDP-N-acetyl-alpha-D-glucosamine biosynthesis in Fructilactobacillus lindneri DSM 20690 = JCM 11027

Class: Nucleotide-sugar biosynthesis. Proteins placed by automatic annotation (unreviewed entries).

Sub-pathway: UDP-N-acetyl-alpha-D-glucosamine from N-acetyl-alpha-D-glucosamine 1-phosphate
Step 1 of 1: UDP-N-acetylglucosamine diphosphorylase (EC 2.7.7.23); glucosamine-1-phosphate N-acetyltransferase (EC 2.3.1.157). Genes: glmU (IV52_GL000782, A0A0R2JUI7)
  N-acetyl-alpha-D-glucosamine 1-phosphate + UTP + H(+) = UDP-N-acetyl-alpha-D-glucosamine + diphosphate [RHEA:13509]
  alpha-D-glucosamine 1-phosphate + acetyl-CoA = N-acetyl-alpha-D-glucosamine 1-phosphate + CoA + H(+) [RHEA:13725]
